NAD(+) biosynthesis in Osmerus mordax

Class: Cofactor biosynthesis. Proteins placed by automatic annotation (unreviewed entries).

Sub-pathway: quinolinate from L-kynurenine
Step 3 of 3: 3-hydroxyanthranilate 3,4-dioxygenase (EC 1.13.11.6). Genes: 3HAO (C1BJQ4)
  3-hydroxyanthranilate + O2 = (2Z,4Z)-2-amino-3-carboxymuconate 6-semialdehyde [RHEA:17953]
